One subsystem of AGORA2 Klebsiella oxytoca ERR2221287, a genome-scale metabolic model of Klebsiella oxytoca ERR2221287, version 2.01: 14 reactions and 25 genes.
Reactions are grouped by the subsystem they have in other AGORA2 strains.

- Formate + NAD+ -> CO2 + NADH in the cytoplasm. Formate Dehydrogenase (EC 1.2.1.2), encoded by ERR2221287.contigs.RAST.CDS.4942 or ERR2221287.contigs.RAST.CDS.4940 or ERR2221287.contigs.RAST.CDS.4939 or ERR2221287.contigs.RAST.CDS.4941 or ERR2221287.contigs.RAST.CDS.4968 or ERR2221287.contigs.RAST.CDS.470 or ERR2221287.contigs.RAST.CDS.471 or ERR2221287.contigs.RAST.CDS.468 or ERR2221287.contigs.RAST.CDS.469 or ERR2221287.contigs.RAST.CDS.472. Rhea 15988; KEGG R00519; MetaNetX MNXR99475.
- glycolaldehyde + H2O + NAD+ <-> glycolate + 2 H+ + NADH in the cytoplasm. Glycolaldehyde dehydrogenase (EC 1.2.1.21), encoded by ERR2221287.contigs.RAST.CDS.2442. MetaNetX MNXR2565.
- CoA + H+ + L-malate <-> Acetyl-CoA + glyoxylate + H2O in the cytoplasm. Glyoxylate synthase, reversible (EC 2.3.3.9), encoded by ERR2221287.contigs.RAST.CDS.3221. MetaNetX MNXR3388.
- 2 glyoxylate + H+ -> 2-Hydroxy-3-oxopropanoate + CO2 in the cytoplasm. glyoxalate carboligase (EC 4.1.1.47), encoded by ERR2221287.contigs.RAST.CDS.2748. MetaNetX MNXR2736.
- 3-hydroxypyruvate <-> 2-Hydroxy-3-oxopropanoate in the cytoplasm. hydroxypyruvate isomerase (EC 5.3.1.22), encoded by ERR2221287.contigs.RAST.CDS.4579 or ERR2221287.contigs.RAST.CDS.2747. MetaNetX MNXR3014.
- 2-Hydroxy-3-oxopropanoate + H+ + NADH -> D-glycerate + NAD+ in the cytoplasm. tartronate semialdehyde reductase irreversible, encoded by ERR2221287.contigs.RAST.CDS.4434 or ERR2221287.contigs.RAST.CDS.1120 or ERR2221287.contigs.RAST.CDS.2746.
- 2-Hydroxy-3-oxopropanoate + H+ + NADPH <-> D-glycerate + NADP+ in the cytoplasm. tartronate semialdehyde reductase, NADP (EC 1.1.1.60), encoded by ERR2221287.contigs.RAST.CDS.2746 or ERR2221287.contigs.RAST.CDS.1120 or ERR2221287.contigs.RAST.CDS.4434. MetaNetX MNXR6034.
- glyoxylate + H2O + NAD+ -> 2 H+ + NADH + oxalate(2-) in the cytoplasm. Glyoxylate Oxidase, encoded by ERR2221287.contigs.RAST.CDS.917 or ERR2221287.contigs.RAST.CDS.1856. MetaNetX MNXR100304.
- H+ + (S)-lactaldehyde + NADH <-> (S)-propane-1,2-diol + NAD+ in the cytoplasm. lacaldehyde reductase (S-propane-1,2-diol forming) (EC 1.1.1.77), encoded by ERR2221287.contigs.RAST.CDS.3637. Rhea 15936; KEGG R02258; MetaNetX MNXR95714.
- 2-phosphonatoglycolate(3-) + H2O -> glycolate + phosphate in the cytoplasm. Phosphoglycolate Phosphatase (EC 3.1.3.18), encoded by ERR2221287.contigs.RAST.CDS.5289. MetaNetX MNXR4193.
- H+ + L-tartrate -> CO2 + D-glycerate in the cytoplasm. (R,R)-tartrate carboxy-lyase (D-glycerate-forming), irreversible, encoded by ERR2221287.contigs.RAST.CDS.825 and ERR2221287.contigs.RAST.CDS.825.
- L-tartrate -> H2O + Oxaloacetate in the cytoplasm. L(+)-tartrate dehydratase (EC 4.2.1.32), encoded by ERR2221287.contigs.RAST.CDS.3178 or ERR2221287.contigs.RAST.CDS.3179. MetaNetX MNXR8544.
- NAD+ + L-tartrate <-> H+ + NADH + Oxaloglycolate in the cytoplasm. tartrate dehydrogenase (EC 1.1.1.93), encoded by ERR2221287.contigs.RAST.CDS.825 and ERR2221287.contigs.RAST.CDS.825. MetaNetX MNXR93883.
- NAD+ + meso-Tartrate <-> H+ + NADH + Oxaloglycolate in the cytoplasm. meso-Tartaric acid:NAD+ oxidoreductase (EC 1.1.1.93), encoded by ERR2221287.contigs.RAST.CDS.825 and ERR2221287.contigs.RAST.CDS.825. MetaNetX MNXR7120.

Genes: ERR2221287.contigs.RAST.CDS.4942, ERR2221287.contigs.RAST.CDS.4940, ERR2221287.contigs.RAST.CDS.4939, ERR2221287.contigs.RAST.CDS.4941, ERR2221287.contigs.RAST.CDS.4968, ERR2221287.contigs.RAST.CDS.470, ERR2221287.contigs.RAST.CDS.471, ERR2221287.contigs.RAST.CDS.468, ERR2221287.contigs.RAST.CDS.469, ERR2221287.contigs.RAST.CDS.472, ERR2221287.contigs.RAST.CDS.2442, ERR2221287.contigs.RAST.CDS.2748, ERR2221287.contigs.RAST.CDS.917, ERR2221287.contigs.RAST.CDS.1856, ERR2221287.contigs.RAST.CDS.3221, ERR2221287.contigs.RAST.CDS.4579, ERR2221287.contigs.RAST.CDS.2747, ERR2221287.contigs.RAST.CDS.3637, ERR2221287.contigs.RAST.CDS.5289, ERR2221287.contigs.RAST.CDS.825, ERR2221287.contigs.RAST.CDS.3178, ERR2221287.contigs.RAST.CDS.3179, ERR2221287.contigs.RAST.CDS.4434, ERR2221287.contigs.RAST.CDS.1120, ERR2221287.contigs.RAST.CDS.2746

Subsystem: Glyoxylate and dicarboxylate metabolism